One subsystem of AGORA2 Escherichia coli ERR2221112, a genome-scale metabolic model of Escherichia coli ERR2221112, version 2.01: 16 reactions and 9 genes.

reaction | equation | compartment | EC | gene rule | PMID
N-acetyl-L,L-diaminopimelate deacetylase | H2O + N6-Acetyl-LL-2,6-diaminoheptanedioate ⇌ LL-2,6-Diaminoheptanedioate + Acetate | cytosol | 3.5.1.47 | ERR2221112.contigs.RAST.CDS.1723 | -
diaminopimelate epimerase | LL-2,6-Diaminoheptanedioate ⇌ meso-2,6-Diaminoheptanedioate | cytosol | 5.1.1.7 | ERR2221112.contigs.RAST.CDS.4208 | -
diaminopimelate decarboxylase | meso-2,6-Diaminoheptanedioate + H+ → CO2 + L-lysine | cytosol | 4.1.1.20 | ERR2221112.contigs.RAST.CDS.3089 | -
Lysine 2,3-aminomutase (EC 5.4.3.2) | L-lysine ⇌ (3S)-3,6-Diaminohexanoate | cytosol | 5.4.3.2 | ERR2221112.contigs.RAST.CDS.68 | -
lysine decarboxylase | H+ + L-lysine → 1,5-Diaminopentane + CO2 | cytosol | 4.1.1.18 | ERR2221112.contigs.RAST.CDS.164 or ERR2221112.contigs.RAST.CDS.3967 | -
Cadaverine aminotranferase | 1,5-Diaminopentane + 2-Oxoglutarate → L-glutamate + H2O + H+ + Piperideine | cytosol | - | - | -
5-aminopentanoate:2-oxoglutarate aminotransferase | 5-Aminopentanoate + 2-Oxoglutarate ⇌ L-glutamate + 5-Oxopentanoate | cytosol | 2.6.1.48 | - | -
succinyldiaminopimelate transaminase | 2-Oxoglutarate + N-Succinyl-LL-2,6-diaminoheptanedioate ⇌ L-glutamate + N-Succinyl-2-L-amino-6-oxoheptanedioate | cytosol | 2.6.1.17 | ERR2221112.contigs.RAST.CDS.2556 | -
glutarate-semialdehyde:NAD+ oxidoreductase | H2O + NAD+ + 5-Oxopentanoate ⇌ Glutarate + 2 H+ + NADH | cytosol | 1.2.1.20 | - | -
glutaryl-CoA synthetase | ATP + CoA + Glutarate → ADP + glutaryl-CoA(5-) + phosphate | cytosol | 6.2.1.6 | - | -
Piperideine dehydrogenase | 2 H2O + NAD+ + Piperideine → 5-Aminopentanoate + H+ + NADH | cytosol | 1.5.1 | - | -
dihydrodipicolinate synthase | L-Aspartate 4-semialdehyde + Pyruvate → 2,3-Dihydrodipicolinate + 2 H2O + H+ | cytosol | 4.3.3.7 | - | -
Dihydrodipicolinate reductase (NADPH), reversible | 2,3-Dihydrodipicolinate + H+ + NADPH ⇌ NADP+ + 2,3,4,5-Tetrahydrodipicolinate | cytosol | 1.3.1.26 | - | -
tetrahydrodipicolinate succinylase | H2O + Succinyl-CoA + 2,3,4,5-Tetrahydrodipicolinate → CoA + N-Succinyl-2-L-amino-6-oxoheptanedioate | cytosol | 2.3.1.117 | ERR2221112.contigs.RAST.CDS.3945 | -
L-2-Amino-6-oxopimelate conversion to 2,3,4,5-Tetrahydrodipicolinate (spontaneous) | L-2-Amino-6-oxopimelate → H2O + H+ + 2,3,4,5-Tetrahydrodipicolinate | cytosol | - | - | -
succinyl-diaminopimelate desuccinylase | H2O + N-Succinyl-LL-2,6-diaminoheptanedioate → LL-2,6-Diaminoheptanedioate + Succinate | cytosol | 3.5.1.18 | ERR2221112.contigs.RAST.CDS.4804 | -

Genes: ERR2221112.contigs.RAST.CDS.1723, ERR2221112.contigs.RAST.CDS.3089, ERR2221112.contigs.RAST.CDS.4208, ERR2221112.contigs.RAST.CDS.68, ERR2221112.contigs.RAST.CDS.164, ERR2221112.contigs.RAST.CDS.3967, ERR2221112.contigs.RAST.CDS.4804, ERR2221112.contigs.RAST.CDS.2556, ERR2221112.contigs.RAST.CDS.3945

Subsystem: Lysine metabolism